Organism: Allopusillimonas soli. Proteins placed by automatic annotation (unreviewed entries).

Sub-pathway: L-tryptophan from chorismate
Step 1 of 5: anthranilate synthase (EC 4.1.3.27). Genes: trpE (H0A68_14530, A0A853FI41)
  chorismate + L-glutamine = anthranilate + pyruvate + L-glutamate + H(+) [RHEA:21732]
Step 2 of 5: anthranilate phosphoribosyltransferase (EC 2.4.2.18). Genes: trpD (H0A68_14505, A0A853FJI2)
  N-(5-phospho-beta-D-ribosyl)anthranilate + diphosphate = 5-phospho-alpha-D-ribose 1-diphosphate + anthranilate [RHEA:11768]
Step 3 of 5: phosphoribosylanthranilate isomerase (EC 5.3.1.24). Genes: trpF (H0A68_08405, A0A853FB89)
  N-(5-phospho-beta-D-ribosyl)anthranilate = 1-(2-carboxyphenylamino)-1-deoxy-D-ribulose 5-phosphate [RHEA:21540]
Step 4 of 5: indole-3-glycerol-phosphate synthase (EC 4.1.1.48). Genes: trpC (H0A68_14500, A0A853FBF5)
  1-(2-carboxyphenylamino)-1-deoxy-D-ribulose 5-phosphate + H(+) = (1S,2R)-1-C-(indol-3-yl)glycerol 3-phosphate + CO2 + H2O [RHEA:23476]
Step 5 of 5: tryptophan synthase (EC 4.2.1.20). Genes: trpB (H0A68_15595, A0A853FEE8), trpA (H0A68_15600, A0A853FF51)
  (1S,2R)-1-C-(indol-3-yl)glycerol 3-phosphate + L-serine = D-glyceraldehyde 3-phosphate + L-tryptophan + H2O [RHEA:10532]

Pathway: L-tryptophan biosynthesis (amino-acid biosynthesis) in Allopusillimonas soli.
